GMP biosynthesis in Atta colombica

Class: Purine metabolism. Proteins placed by automatic annotation (unreviewed entries).

Other members. Genes: ALC53_03687 (A0A195BMG6)
